FAD biosynthesis in Novosphingobium guangzhouense

Class: Cofactor biosynthesis. Proteins placed by automatic annotation (unreviewed entries).

Sub-pathway: FAD from FMN
Step 1 of 1: FAD synthase (EC 2.7.7.2); riboflavin kinase (EC 2.7.1.26). Genes: A8V01_11930 (A0A2K2FSS3)
  FMN + ATP + H(+) = FAD + diphosphate [RHEA:17237]
  riboflavin + ATP = FMN + ADP + H(+) [RHEA:14357]
